Alpha-ribazole biosynthesis in Paenibacillus glacialis

Class: Nucleoside biosynthesis. Proteins placed by automatic annotation (unreviewed entries).

Sub-pathway: alpha-ribazole from 5,6-dimethylbenzimidazole
Step 1 of 2: nicotinate-nucleotide--dimethylbenzimidazole phosphoribosyltransferase (EC 2.4.2.21). Genes: cobT (PGLA_01595, A0A168NU50)
  5,6-dimethylbenzimidazole + nicotinate beta-D-ribonucleotide = alpha-ribazole 5'-phosphate + nicotinate + H(+) [RHEA:11196]
